Haecon_GEMv08 (haecon-GEM): Phosphatidylinositol phosphate metabolism
Organism: Haemonchus contortus
17 reactions and 11 genes.

1. M4B Phosphoethanolaminyl Transferase, Endoplasmic Reticulum (MAR01513)
   mem2emgacpail heparan sulfate + PE-LD pool -> 1,2-diacylglycerol-LD-PE pool + Mannosyl-3-(Phosphoethanolaminyl-Mannosyl)-Glucosaminyl-Acylphosphatidylinositol (M4A))  (endoplasmic reticulum)
   Genes: V3C99_011022
   Evidence: PMID 15208306, 15632136

2. M4A Transamidase, Endoplasmic Reticulum (MAR01511)
   glycophosphatidylinositol-(GPI)-anchored-protein-precursor + Mannosyl-3-(Phosphoethanolaminyl-Mannosyl)-Glucosaminyl-Acylphosphatidylinositol (M4A)) -> gpi_sig + Mannosyl-3-(Phosphoethanolaminyl-Mannosyl)-Glucosaminyl-Acylphosphatidylinositol-Protein (M4A)  (endoplasmic reticulum)
   Genes: V3C99_002506 and V3C99_006324 and V3C99_006331 and V3C99_009664
   Evidence: PMID 10727241, 11483512, 12802054, 15208306, 9356492, 9468317

3. Phosphatidylinositol-3,4-Bisphosphate 4-Phosphatase (MAR02782)
   H2O + phosphatidylinositol-4,5-bisphosphate <-> 1-phosphatidyl-1D-myo-inositol-5-phosphate + Pi  (nucleus)
   Evidence: PMID 11756679, 7556092, 7567999, 9295334, 9356448

4. Phosphatidylinositol-3,4,5-Trisphosphate 3-Phosphatase (MAR02784)
   1-phosphatidyl-1D-myo-inositol-5-phosphate + H2O -> PI pool + Pi  (nucleus)
   Evidence: PMID 7556092, 9367831

5. Phosphatidylinositol 3-Kinase (MAR03313)
   1-phosphatidyl-1D-myo-inositol-5-phosphate + ATP -> ADP + H+ + phosphatidylinositol-3,5-bisphosphate  (nucleus)
   Genes: V3C99_017290
   Evidence: PMID 10358929, 11493657, 9043658, 9211928

6. 1-Phosphatidylinositol 4-Kinase (MAR03300)
   1-phosphatidyl-1D-myo-inositol-5-phosphate + ATP -> ADP + H+ + phosphatidylinositol-4,5-bisphosphate  (Golgi apparatus)
   Genes: V3C99_000358
   Evidence: PMID 10358929, 11493657, 7961848, 9211928

7. Phosphatidylinositol 3-Kinase (MAR03308)
   1-phosphatidyl-1D-myo-inositol-5-phosphate + ATP -> ADP + H+ + phosphatidylinositol-4,5-bisphosphate  (endoplasmic reticulum)
   Genes: V3C99_000358
   Evidence: PMID 10358929, 11493657, 9043658, 9211928

8. 1-Phosphatidylinositol-4-Phosphate 5-Kinase (MAR03318)
   ATP + 1-phosphatidyl-1D-myo-inositol-3-phosphate -> ADP + H+ + phosphatidylinositol-3,5-bisphosphate  (Golgi apparatus)
   Genes: V3C99_004077
   Evidence: PMID 10231032, 10358929, 11493657, 9211928

9. 1-Phosphatidylinositol-4-Phosphate 5-Kinase (MAR02997)
   ATP + phosphatidylinositol-3,5-bisphosphate -> ADP + H+ + phosphatidylinositol-3,4,5-trisphosphate  (Golgi apparatus)
   Genes: V3C99_004077
   Evidence: PMID 10231032, 10358929, 11493657, 9211928

10. 1-Phosphatidylinositol-4-Phosphate 5-Kinase (MAR03324)
   1-phosphatidyl-1D-myo-inositol-3-phosphate + ATP -> ADP + H+ + phosphatidylinositol-3,5-bisphosphate  (nucleus)
   Evidence: PMID 10231032, 10358929, 11493657, 9211928

11. 1-Phosphatidylinositol-4-Phosphate 5-Kinase (MAR03325)
   1-phosphatidyl-1D-myo-inositol-3-phosphate + ATP -> ADP + H+ + phosphatidylinositol-3,5-bisphosphate  (endoplasmic reticulum)
   Genes: V3C99_001129
   Evidence: PMID 10231032, 10358929, 11493657, 9211928

12. 1-Phosphatidylinositol-4-Phosphate 5-Kinase (MAR03004)
   ATP + phosphatidylinositol-3,5-bisphosphate -> ADP + H+ + phosphatidylinositol-3,4,5-trisphosphate  (endoplasmic reticulum)
   Genes: V3C99_001129
   Evidence: PMID 10231032, 10358929, 11493657, 9211928

13. Phospholipase D (MAR03779)
   H2O + PI pool -> H+ + inositol + phosphatidate-LD-PI pool  (cytosol)
   Genes: V3C99_011596
   Evidence: PMID 3135804

14. Phospholipase D (MAR03781)
   H2O + PI pool -> H+ + inositol + phosphatidate-LD-PI pool  (Golgi apparatus)
   Genes: V3C99_011596
   Evidence: PMID 3135804

15. Phospholipase D (MAR03786)
   H2O + PI pool -> H+ + inositol + phosphatidate-LD-PI pool  (endoplasmic reticulum)
   Genes: V3C99_011596
   Evidence: PMID 3135804

16. Phosphatidylinositol-3,4-Bisphosphate 4-Phosphatase (MAR02781)
   H2O + phosphatidylinositol-4,5-bisphosphate <-> Pi + 1-phosphatidyl-1D-myo-inositol-5-phosphate  (mitochondria)
   Genes: V3C99_004091
   Evidence: PMID 11756679, 7556092, 7567999, 9295334, 9356448

17. 1-Phosphatidylinositol 4-Kinase (MAR03303)
   ATP + 1-phosphatidyl-1D-myo-inositol-5-phosphate -> ADP + H+ + phosphatidylinositol-4,5-bisphosphate  (mitochondria)
   Genes: V3C99_000358
   Evidence: PMID 10358929, 11493657, 7961848, 9211928